Organism: Rozella allomycis CSF55. Proteins placed by automatic annotation (unreviewed entries).

Sub-pathway: isopentenyl diphosphate from (R)-mevalonate
Step 1 of 3: mevalonate kinase (EC 2.7.1.36). Genes: O9G_003350 (A0A075B3T2)
  (R)-mevalonate + ATP = (R)-5-phosphomevalonate + ADP + H(+) [RHEA:17065]
Step 3 of 3: diphosphomevalonate decarboxylase (EC 4.1.1.33). Genes: O9G_000484 (A0A075ATW9)
  (R)-5-diphosphomevalonate + ATP = isopentenyl diphosphate + ADP + CO2 + phosphate [RHEA:23732]

Not placed at a step:
Other members. Genes: O9G_002892 (A0A075B1C0)

Pathway: isopentenyl diphosphate biosynthesis via mevalonate pathway (isoprenoid biosynthesis) in Rozella allomycis CSF55.
